Organism: Musa acuminata
Source: MapMan bin assignment (PLAZA 5.0)

Genes assigned to this bin (11):
Ma03_g15290, Ma01_g11360, Ma03_g26430, Ma02_g02550, Ma08_g29460, Ma11_g20740, Ma06_g30420, Ma03_g03070, Ma02_g07760, Ma05_g21510, Ma08_g04220

MapMan bin: External stimuli response > symbiont > symbiosis signalling pathway > transcription factor (NIN)
Identifier: 26.10.1.8
Parent bin: External stimuli response > symbiont > symbiosis signalling pathway
